# RNA processing > RNA surveillance > mRNA deadenylation-dependent decay > mRNA helicase (DHH1/DDX6)

Organism: Chara braunii
Source: MapMan bin assignment (PLAZA 5.0)

Genes assigned to this bin (1):
- CBR_g23054

Identifier: 16.4.2.6
Parent bin: RNA processing > RNA surveillance > mRNA deadenylation-dependent decay
